Target: SHISA4
Organism: Homo sapiens
Evidence: text mining, prediction, high-throughput screens or automatic expansion of pathway diagrams; not curated as such by hand
Identifier: Q96DD7
Protein name: Protein shisa-4

Text-mined or predicted regulation:
1. Transcription factors without a cited paper, each regulates transcription of SHISA4: EGR1, FOS, STAT1, TFAP2C, ZNF263 [PAZAR, DoRothEA confidence D]